2-oxoisovalerate decarboxylation to isobutanoyl-CoA

Organism: Pseudomonas fluorescens SBW25
Source: PFLU216595Cyc 22.5 (computationally predicted pathway/genome database)

Reactions in order:
1. 3-methyl-2-oxobutanoate + an [apo BCAA dehydrogenase E2 protein] N6-lipoyl-L-lysine + H+ => an [apo BCAA dehydrogenase E2 protein] N6-S-[2-methylpropanoyl]dihydrolipoyl-L-lysine + CO2 (EC 1.2.4.4; 1.2.4.4-RXN)
   enzyme: 3-methyl-2-oxobutanoate dehydrogenase (2-methylpropanoyl-transferring) subunit alpha, encoded by PFLU_RS19355
   enzyme: branched-chain alpha-keto acid dehydrogenase subunit E2, encoded by PFLU_RS19365
   follows step 3
2. an [apo BCAA dehydrogenase E2 protein] N6-S-[2-methylpropanoyl]dihydrolipoyl-L-lysine + coenzyme A <=> isobutanoyl-CoA + an [apo BCAA dehydrogenase E2 protein] N6-dihydrolipoyl-L-lysine (EC 2.3.1.168; 2.3.1.168-RXN)
   enzyme: branched-chain alpha-keto acid dehydrogenase subunit E2, encoded by PFLU_RS19365
3. an [apo BCAA dehydrogenase E2 protein] N6-dihydrolipoyl-L-lysine + NAD+ <=> an [apo BCAA dehydrogenase E2 protein] N6-lipoyl-L-lysine + NADH + H+ (EC 1.8.1.4; RXN-7719)
   enzyme: dihydrolipoyl dehydrogenase, encoded by lpdA (PFLU_RS19370), lpdA (PFLU_RS08965)

Genes (3): PFLU_RS19355, PFLU_RS19365, lpdA

Identifier: PWY-5046
Synonyms: 2-oxo acid dehydrogenase complex; branched-chain α-keto acid dehydrogenase complex
Pathway class: Respiration
Evidence: computational
